L-kynurenine degradation in Tepidicella xavieri

Class: Amino-acid degradation. Proteins placed by automatic annotation (unreviewed entries).

Sub-pathway: L-alanine and anthranilate from L-kynurenine
Step 1 of 1: kynureninase (EC 3.7.1.3). Genes: kynU (DFR43_10416, A0A4R6UBB6)
  3-hydroxy-L-kynurenine + H2O = 3-hydroxyanthranilate + L-alanine + H(+) [RHEA:25143]
  L-kynurenine + H2O = anthranilate + L-alanine + H(+) [RHEA:16813]
